Pathway: Steroid degradation - Burkholderia latens
KEGG pathway blat00984
Organism: Burkholderia latens (Prokaryotes > Bacteria > Betaproteobacteria > Burkholderia)
Projected from a reference pathway through KEGG orthologs, so not all of it need apply to this organism.
Class: Metabolism > Xenobiotics biodegradation and metabolism

Reactions:
- 3-[(3aS,4S,5R,7aS)-5-Hydroxy-7a-methyl-1-oxooctahydro-1H-inden-4-yl]-3-oxopropanoyl-CoA => Acetyl-CoA + (3aS,4S,5R,7aS)-5-Hydroxy-7a-methyl-1-oxooctahydro-1H-indene-4-carboxyl-CoA. 3-[(3aS,4S,5R,7aS)-5-Hydroxy-7a-methyl-1-oxooctahydro-1H-inden-4-yl]-3-oxopropanoyl-CoA + CoA <=> (3aS,4S,5R,7aS)-5-Hydroxy-7a-methyl-1-oxooctahydro-1H-indene-4-carboxyl-CoA + Acetyl-CoA (R13479, EC 2.3.1.16). Catalysed by acetyl-CoA acyltransferase: WK25_09250, WK25_13175.
- 9-Carboxy-6-methyl-3,7-dioxononanoyl-CoA => Acetyl-CoA + 7-Carboxy-4-methyl-5-oxoheptanoyl-CoA. 9-Carboxy-6-methyl-3,7-dioxononanoyl-CoA + CoA <=> 7-Carboxy-4-methyl-5-oxoheptanoyl-CoA + Acetyl-CoA (R13483, EC 2.3.1.16). Catalysed by acetyl-CoA acyltransferase: WK25_09250, WK25_13175.
- (25R)-3-Oxocholest-4-en-26-oyl-CoA <=> (25S)-3-Oxocholest-4-en-26-oyl-CoA (R13462, EC 5.1.99.4). Catalysed by alpha-methylacyl-CoA racemase: WK25_29005.
- 5-Androstene-3,17-dione <=> Androstenedione (R09955, EC 5.3.3.1). Catalysed by steroid Delta-isomerase: WK25_29230.
- 3,24-Dioxocholest-4-en-26-oyl-CoA => Propanoyl-CoA + 3-Oxochol-4-en-24-oyl-CoA. 3,24-Dioxocholest-4-en-26-oyl-CoA + CoA <=> 3-Oxochol-4-en-24-oyl-CoA + Propanoyl-CoA (R13467, EC 2.3.1.16). Catalysed by acetyl-CoA acyltransferase: WK25_09250, WK25_13175.
- 3,22-Dioxochol-4-en-24-oyl-CoA => Acetyl-CoA + 3-Oxopregnene-20-carboxyl-CoA. 3,22-Dioxochol-4-en-24-oyl-CoA + CoA <=> 3-Oxopregnene-20-carboxyl-CoA + Acetyl-CoA (R13471, EC 2.3.1.16). Catalysed by acetyl-CoA acyltransferase: WK25_09250, WK25_13175.
